Glyoxylate cycle in Paenibacillus tyrphae

Class: Carbohydrate metabolism. Proteins placed by automatic annotation (unreviewed entries).

Sub-pathway: (S)-malate from isocitrate
Step 2 of 2: malate synthase (EC 2.3.3.9). Genes: ET33_24285 (A0A081P8J5)
  glyoxylate + acetyl-CoA + H2O = (S)-malate + CoA + H(+) [RHEA:18181]
